# Redox homeostasis > glutathione-based redox regulation > glutathione biosynthesis > glutathione synthetase (GS)

Organism: Daucus carota
Source: MapMan bin assignment (PLAZA 5.0)

Genes assigned to this bin (3):
- DCAR_002932
- DCAR_005538
- DCAR_029443

Identifier: 10.3.1.2
Parent bin: Redox homeostasis > glutathione-based redox regulation > glutathione biosynthesis
